Organism: Mycolicibacterium tokaiense. Proteins placed by automatic annotation (unreviewed entries).

Other members. Genes: pgsA2 (NCTC10821_00604, A0A378TAD4), pgsA_2 (NCTC10821_06060, A0A378TNZ9)

Pathway: phospholipid metabolism (lipid metabolism) in Mycolicibacterium tokaiense.
